Novobiocin biosynthesis in Branchiostoma floridae
Subsystem of Path2Models BMID000000140258, a genome-scale metabolic model of Branchiostoma floridae. It holds 1 reaction and 3 genes.
The model assigns no subsystems; reactions are grouped by the KEGG pathway of their KEGG reaction, so a group may be only a fragment of its pathway. Arrows are two-way because the pipeline did not curate directions.

- 2-oxoglutarate + L-tyrosine zwitterion <=> 3-(4-hydroxyphenyl)pyruvate + L-glutamate in the intracellular. L-tyrosine:2-oxoglutarate aminotransferase (EC 2.6.1.1, 2.6.1.5, 2.6.1.57, 2.6.1.9), encoded by BRAFLDRAFT_275580 or BRAFLDRAFT_110226 or BRAFLDRAFT_124686. KEGG R00734.

Genes: BRAFLDRAFT_275580, BRAFLDRAFT_110226, BRAFLDRAFT_124686